A KEGG organism pathway
Organism: Crassaminicella thermophila (Prokaryotes > Bacteria > Clostridia > Crassaminicella)
The steps and any description are KEGG's general ones. This genome's genes are matched to them by orthology.

[Interactions and regulation (reference wiring, genes placed by orthology)]
  FQB35_14295 [luxS] is linked to R-THMF (relation type not given).

[Genes]
  FQB35_14295: S-ribosylhomocysteine lyase [K07173; EC 4.4.1.21]
  hfq (FQB35_07180): RNA chaperone Hfq [K03666]
  trpE (FQB35_04910): anthranilate synthase component I [K01657; EC 4.1.3.27]
  FQB35_04915: aminodeoxychorismate/anthranilate synthase component II [K01658; EC 4.1.3.27]
  FQB35_12020: ABC transporter substrate-binding protein [K02055]
  FQB35_12010: ABC transporter permease subunit [K02053]
  FQB35_12015: ABC transporter permease subunit [K02054]
  FQB35_12005: ABC transporter ATP-binding protein [K02052]
  FQB35_12400: Crp/Fnr family transcriptional regulator [K10914]
  ribD (FQB35_14055): bifunctional diaminohydroxyphosphoribosylaminopyrimidine deaminase/5-amino-6-(5-phosphoribosylamino)uracil reductase RibD [K11752; EC 3.5.4.26, 1.1.1.193]
  FQB35_02035: cyclic lactone autoinducer peptide [K07800]
  FQB35_02030: accessory regulator AgrB [K07813]
  FQB35_11895: peptide ABC transporter substrate-binding protein [K15580]
  FQB35_11915: ABC transporter permease [K15581]
  FQB35_11910: ABC transporter permease [K15582]
  FQB35_11905: ABC transporter ATP-binding protein [K15583]
  FQB35_11900: dipeptide ABC transporter ATP-binding protein [K10823]
  FQB35_08005: peptide ABC transporter substrate-binding protein [K02035]
  FQB35_11770: glutathione ABC transporter substrate-binding protein [K02035]
  FQB35_11765: ABC transporter permease [K02033]
  FQB35_11760: ABC transporter permease [K02034]
  FQB35_11755: ABC transporter ATP-binding protein [K02031]
  FQB35_12275: ABC transporter ATP-binding protein [K02031]
  FQB35_11750: ABC transporter ATP-binding protein [K02032]
  FQB35_12270: dipeptide ABC transporter ATP-binding protein [K02032]
  FQB35_15385: YidC/Oxa1 family membrane protein insertase [K03217]
  secE (FQB35_01565): preprotein translocase subunit SecE [K03073]
  secG (FQB35_05470): preprotein translocase subunit SecG [K03075]
  secY (FQB35_01735): preprotein translocase subunit SecY [K03076]
  yajC (FQB35_06585): preprotein translocase subunit YajC [K03210]
  secA (FQB35_02520): preprotein translocase subunit SecA [K03070; EC 7.4.2.8]
  ftsY (FQB35_06380): signal recognition particle-docking protein FtsY [K03110]
  FQB35_06390: signal recognition particle protein [K03106; EC 3.6.5.4]
  FQB35_02100: Crp/Fnr family transcriptional regulator [K10914]

The pathway described above: Quorum sensing - Crassaminicella thermophila
KEGG pathway crs02024
Class: Cellular Processes > Cellular community - prokaryotes
